A KEGG organism pathway
Organism: Halobaculum sp. CBA1158 (Prokaryotes > Archaea > Methanobacteriota > Halobaculum)
The steps and any description are KEGG's general ones. This genome's genes are matched to them by orthology.

Genes:
* mutS (Hbl1158_05430): DNA mismatch repair protein MutS [K03555]
* mutS (Hbl1158_14290): DNA mismatch repair protein MutS [K03555]
* Hbl1158_00355: endonuclease MutS2 [K07456]
* Hbl1158_11265: DNA mismatch repair protein [K07456]
* mutL (Hbl1158_05265): DNA mismatch repair endonuclease MutL [K03572]
* Hbl1158_14295: ATP-binding protein [K03572]
* Hbl1158_03970: ATP-dependent helicase [K03657; EC 5.6.2.4]
* xseA (Hbl1158_16840): exodeoxyribonuclease VII large subunit [K03601; EC 3.1.11.6]
* xseB (Hbl1158_16845): exodeoxyribonuclease VII small subunit [K03602; EC 3.1.11.6]
* Hbl1158_01285: DHH family phosphoesterase [K07462; EC 3.1.-.-]
* ligA (Hbl1158_01620): NAD-dependent DNA ligase LigA [K01972; EC 6.5.1.2]
* Hbl1158_09740: DNA adenine methylase [K06223; EC 2.1.1.72]
* Hbl1158_00705: DNA polymerase sliding clamp [K04802]
* Hbl1158_04940: single-stranded DNA binding protein [K07466]

This pathway is Mismatch repair - Halobaculum sp. CBA1158.
KEGG pathway hacb03430
Class: Genetic Information Processing > Replication and repair

DNA mismatch repair (MMR) is a highly conserved biological pathway that plays a key role in maintaining genomic stability. MMR corrects DNA mismatches generated during DNA replication, thereby preventing mutations from becoming permanent in dividing cells. MMR also suppresses homologous recombination and was recently shown to play a role in DNA damage signaling. Defects in MMR are associated with genome-wide instability, predisposition to certain types of cancer including HNPCC, resistance to certain chemotherapeutic agents, and abnormalities in meiosis and sterility in mammalian systems. The Escherichia coli MMR pathway has been extensively studied and is well characterized. In E. coli, the mismatch-activated MutS-MutL-ATP complex licenses MutH to incise the nearest unmethylated GATC sequence. UvrD and an exonuclease generate a gap. This gap is filled by pol III and DNA ligase. The GATC sites are then methylated by Dam. Several human MMR proteins have been identified based on their homology to E. coli MMR proteins. These include human homologs of MutS and MutL. Although E. coli MutS and MutL proteins are homodimers, human MutS and MutL homologs are heterodimers. The role of hemimethylated dGATC sites as a signal for strand discrimination is not conserved from E. coli to human. Human MMR is presumed to be nick-directed in vivo, and is thought to discriminate daughter and template strands using a strand-specific nick.
